DTDP-L-rhamnose biosynthesis in Roseateles chitinivorans

Class: Carbohydrate biosynthesis. Proteins placed by automatic annotation (unreviewed entries).

Member: dTDP-4-dehydrorhamnose 3,5-epimerase (EC 5.1.3.13). Genes: rfbC (CS062_10945, A0A2G9C9I8)
  dTDP-4-dehydro-6-deoxy-alpha-D-glucose = dTDP-4-dehydro-beta-L-rhamnose [RHEA:16969]
Member: dTDP-4-dehydrorhamnose reductase (EC 1.1.1.133). Genes: CS062_10955 (A0A2G9C9T6)
  dTDP-beta-L-rhamnose + NADP(+) = dTDP-4-dehydro-beta-L-rhamnose + NADPH + H(+) [RHEA:21796]
